N(7)-methylguanine-tRNA biosynthesis in Paenibacillus psychroresistens

Class: tRNA modification. Proteins placed by automatic annotation (unreviewed entries).

Member: tRNA (guanine(46)-N(7))-methyltransferase (EC 2.1.1.33). Genes: trmB (EHS13_26190, A0A6B8RQK5)
  guanosine(46) in tRNA + S-adenosyl-L-methionine = N(7)-methylguanosine(46) in tRNA + S-adenosyl-L-homocysteine [RHEA:42708]
